MapMan bin: Clade-specific metabolism > Brassicaceae > glucosinolate biosynthesis > methylthioalkylmalate isomerase heterodimer
Species: Citrus clementina
Database: MapMan bin assignment (PLAZA 5.0)
Identifier: 30.1.1.3
Parent bin: Clade-specific metabolism > Brassicaceae > glucosinolate biosynthesis
Child terms with annotated genes: Clade-specific metabolism > Brassicaceae > glucosinolate biosynthesis > methylthioalkylmalate isomerase heterodimer > large subunit (1); Clade-specific metabolism > Brassicaceae > glucosinolate biosynthesis > methylthioalkylmalate isomerase heterodimer > small subunit (1)

Clade-specific metabolism > Brassicaceae > glucosinolate biosynthesis > methylthioalkylmalate isomerase heterodimer > large subunit (1):
LOC18032792

Clade-specific metabolism > Brassicaceae > glucosinolate biosynthesis > methylthioalkylmalate isomerase heterodimer > small subunit (1):
- LOC18045793 (3-isopropylmalate dehydratase small subunit 3)
